# Phytohormone action > jasmonic acid > biosynthesis > phospholipase A (DAD1)

Organism: Fragaria vesca
Source: MapMan bin assignment (PLAZA 5.0)

Genes assigned to this bin (1):
- FvH4_7g10210

Identifier: 11.7.1.1
Parent bin: Phytohormone action > jasmonic acid > biosynthesis
